pyridoxal 5'-phosphate salvage II (plants)

Organism: Zea mays CML103
Source: MaizeGDB_E2P2_CML103 E2P2 pathway table (computationally predicted pathway/genome database)

Identifier: PWY-7204
Synonyms: vitamin B6 salvage (plants)
Pathway class: Vitamin B6 Biosynthesis
Evidence in the reference record: computational

Summary (from the reference record of this pathway):
Vitamin B6 is a group term for pyridoxal (PL), pyridoxine (PN), pyridoxamine (PM) and their 5'-phosphorylated derivatives pyridoxal 5'-phosphate (PLP), pyridoxine 5'-phosphate (PNP) and pyridoxamine 5'-phosphate (PMP) which are also referred to as vitamers. Plants, fungi and bacteria possess the biosynthetic capability to produce vitamin B6 via a de novo PLP biosynthesis [PMID 17822383] however auxotrophic organisms such as mammalians require the external uptake of the non-phosphorylated vitamers which are then being converted to PLP in the intracellular vitamin B6 salvage pathway [PMID 15483325]. Pyridoxal 5'-phosphate is considered the active form of vitamin B6 and is involved as essential cofactor in amino acid biosynthetic pathways [PMID 7840669] [PMID 11402193] [PMID 11344332] and a diversity of other enzymatic reactions [PMID 17512961] [PMID 19145213]. In plants, PLP is known as cofactor of various key enzymes which play a role in ethylene biosynthesis [PMID 10557240], chlorophyll and tetrapyrrole synthesis [PMID 12767809], de novo sphingolipid biosynthesis [PMID 11171191] and carbohydrate metabolism [PMID 6778873]. Moreover, vitamers have been shown to have antioxidant properties impeding the formation of reactive oxygen species (ROS) and are considered to be involved in stress response pathways [PMID 10687384] [PMID 17227548] [PMID 19903353] [PMID 19145213]. The vitamin B6 salvage pathway for plants is very similar to the bacterial variant (see pyridoxal 5'-phosphate salvage I). Three enzymes from plants catalyzing main reactions in the salvage pathway have been characterized so far. The non-phophorylated vitamers PL, PN, and PM are phosphorylated to PLP, PNP, and PMP through pyridoxal kinase(s). So far the phosphorylation of pyridoxal to pyridoxal 5'-phosphate has been demonstrated in wheat and Arabidopsis. Although not tested as substrates in these experiments it is expected that the pyridoxal kinase works likewise with pyridoxine and pyridoxamine [PMID 12244454] [PMID 15499907]. The reverse reactions catalyzed by phosphatases have been suggested based on homologues of microbial and animal genes that exist in plant genomes but no enzymes have been reported yet. The formed phosphorylated vitamers, i.e. pyridoxine 5'-phosphate and pyridoxamine 5'-phosphate are converted to pyridoxal 5'-phosphate by the catalytic action of pyridoxine/pyrimidine 5'-phosphate oxidases [PMID 17224143] [PMID 7138019]. In addition, a pyridoxal reductase from Arabidopsis has been purified that catalyzes the NADPH-dependent reduction of pyridoxal to pyridoxine [PMID 21533842]. Hence, it appears that plants, with the vitamin B6 salvage pathway, maintain pools of the various vitamers and possess the ability to generate and recycle non-phosphorylated and phosphorylated forms which upon demand generate the active vitamin B6 pyridoxal 5'-phosphate.

Steps:
1. pyridoxine 5'-phosphate + H2O => pyridoxine + phosphate (EC 3.1.3.74; RXN-14181; location: periplasm (sensu Gram-negative Bacteria))
   enzyme: pyridoxal phosphatase, encoded by Zm00021ab012410, Zm00021ab037500, Zm00021ab054650, Zm00021ab063640, Zm00021ab243040, Zm00021ab270690, Zm00021ab334390, Zm00021ab348900, Zm00021ab368450, Zm00021ab404050
   follows step 2
2. ATP + pyridoxine => H+ + ADP + pyridoxine 5'-phosphate (EC 2.7.1.35; PNKIN-RXN)
   enzyme: pyridoxal kinase, encoded by Zm00021ab136350
   follows step 3, 4
3. dioxygen + pyridoxine 5'-phosphate => hydrogen peroxide + pyridoxal 5'-phosphate (EC 1.4.3.5; PNPOXI-RXN)
   enzyme: pyridoxal 5'-phosphate synthase, encoded by Zm00021ab001070, Zm00021ab027950, Zm00021ab368840
   follows step 4, 5
4. H+ + NADPH + pyridoxal <=> NADP+ + pyridoxine (EC 1.1.1.65; PYRIDOXINE-4-DEHYDROGENASE-RXN)
   enzyme: pyridoxine 4-dehydrogenase, encoded by Zm00021ab078330, Zm00021ab096500, Zm00021ab118010, Zm00021ab223160
   follows step 5
5. pyridoxal + ATP => pyridoxal 5'-phosphate + H+ + ADP (EC 2.7.1.35; PYRIDOXKIN-RXN)
   no enzyme is linked to this step in the database
   follows step 9, 3
6. pyridoxamine 5'-phosphate + H2O => pyridoxamine + phosphate (EC 3.1.3.74; RXN-14046)
   no enzyme is linked to this step in the database
   follows step 8, 7
7. ATP + pyridoxamine => H+ + ADP + pyridoxamine 5'-phosphate (EC 2.7.1.35; PYRAMKIN-RXN)
   no enzyme is linked to this step in the database
   follows step 8
8. dioxygen + H2O + pyridoxamine 5'-phosphate => ammonium + hydrogen peroxide + pyridoxal 5'-phosphate (EC 1.4.3.5; PMPOXI-RXN)
   no enzyme is linked to this step in the database
   follows step 6
9. pyridoxal 5'-phosphate + H2O => pyridoxal + phosphate (EC 3.1.3.74; 3.1.3.74-RXN; location: periplasm (sensu Gram-negative Bacteria), cytosol)
   no enzyme is linked to this step in the database
   follows step 5, 3

Genes (18): Zm00021ab012410, Zm00021ab037500, Zm00021ab054650, Zm00021ab063640, Zm00021ab243040, Zm00021ab270690, Zm00021ab334390, Zm00021ab348900, Zm00021ab368450, Zm00021ab404050, Zm00021ab136350, Zm00021ab001070, Zm00021ab027950, Zm00021ab368840, Zm00021ab078330, Zm00021ab096500, Zm00021ab118010, Zm00021ab223160
